Glycolysis in Thiorhodococcus minor

Class: Carbohydrate degradation. Proteins placed by automatic annotation (unreviewed entries).

Sub-pathway: D-glyceraldehyde 3-phosphate and glycerone phosphate from D-glucose
Step 2 of 4: glucose-6-phosphate isomerase (EC 5.3.1.9). Genes: pgi (G3446_08450, A0A6M0JY36)
  alpha-D-glucose 6-phosphate = beta-D-fructose 6-phosphate [RHEA:11816]
Step 3 of 4: diphosphate--fructose-6-phosphate 1-phosphotransferase (EC 2.7.1.90). Genes: pfp (G3446_14350, A0A6M0K291)
  beta-D-fructose 6-phosphate + diphosphate = beta-D-fructose 1,6-bisphosphate + phosphate + H(+) [RHEA:13613]
Step 4 of 4: fructose-bisphosphate aldolase (EC 4.1.2.13). Genes: G3446_10375 (A0A6M0JXQ0)
  beta-D-fructose 1,6-bisphosphate = D-glyceraldehyde 3-phosphate + dihydroxyacetone phosphate [RHEA:14729]

Sub-pathway: D-glyceraldehyde 3-phosphate from glycerone phosphate
Step 1 of 1: triose-phosphate isomerase (EC 5.3.1.1). Genes: tpiA (G3446_18375, A0A6M0K371)
  D-glyceraldehyde 3-phosphate = dihydroxyacetone phosphate [RHEA:18585]

Sub-pathway: pyruvate from D-glyceraldehyde 3-phosphate
Step 2 of 5: phosphoglycerate kinase (EC 2.7.2.3). Genes: pgk (G3446_10365, A0A6M0JXM0)
  (2R)-3-phosphoglycerate + ATP = (2R)-3-phospho-glyceroyl phosphate + ADP [RHEA:14801]
Step 3 of 5: phosphoglycerate mutase (2,3-diphosphoglycerate-dependent) (EC 5.4.2.11); phosphoglycerate mutase (2,3-diphosphoglycerate-independent) (EC 5.4.2.12). Genes: gpmI (G3446_05445, A0A6M0JUY8)
  (2R)-2-phosphoglycerate = (2R)-3-phosphoglycerate [RHEA:15901]
Step 4 of 5: phosphopyruvate hydratase (EC 4.2.1.11). Genes: eno (G3446_20580, A0A6M0K388)
  (2R)-2-phosphoglycerate = phosphoenolpyruvate + H2O [RHEA:10164]
Step 5 of 5: pyruvate kinase (EC 2.7.1.40). Genes: pyk (G3446_04650, A0A6M0JXX0), pyk (G3446_10370, A0A6M0JYP0)
  pyruvate + ATP = phosphoenolpyruvate + ADP + H(+) [RHEA:18157]
